VTC2 cycle

Organism: Zea mays HP301
Source: MaizeGDB_E2P2_HP301 E2P2 pathway table (computationally predicted pathway/genome database)

Identifier: PWY4FS-12
Synonyms: GDP-D-mannose biosynthesis
Pathway class: Sugar Degradation
Linked pathways: β-L-galactose 1-phosphate -> L-ascorbate biosynthesis I (L-galactose pathway)
Evidence in the reference record: experimental
References: PMID 17485667

Summary (from the reference record of this pathway):
Ascorbate (vitamin C) is an important antioxidant and an enzyme cofactor. Higher plants and higher animals (but not humans) can synthesize ascorbate. Plants provide the major dietary vitamin C source for humans. The plant ascorbate biosynthesis pathways have only been recently proposed. They differ from what was found in mammals. About the different routes of ascorbate biosynthesis in plants: The existence of alternative routes in plants and the contribution of each route to ascorbate biosynthesis in vivo have been under debate. Wheeler et al originally proposed a so called linear L-galactose pathway (see L-ascorbate biosynthesis I (L-galactose pathway)) that will require PMI (phosphomannose isomerase), PMM (phosphomannomutase) and VTC1 (GDP-D-mannose pyrophosphorylase) among the others [PMID 9620799]. The failure of detecting PMI activity in many plants in the past has prompted the search for alternative routes and the subsequent proposal of the L-gulose pathway (see L-ascorbate biosynthesis II (L-gulose pathway)) [PMID 12954627], VTC2 cycle (depicted here) [PMID 17485667], and extended VTC2 cycle (see extended VTC2 cycle) [PMID 17950389]. However, the recent detection of PMI activity in Arabidopsis, the lower ascorbate contents observed in a PMI silencing line of tobacco, and conversely the higher ascorbate contents obtained in a PMI over-expressing line, and the lower ascorbate levels in the Arabidopsis VTC1 mutants all argue in favor of the linear L-galactose pathway (reviewed in [PMID 18824398]). Another controversial is on VTC2/VTC5. Two activities of VTC2 have been reported, GDP-L-galactose phosphorylase and GDP-L-galactose: hexose-1-P guanylyltransferase. One study suggested the major activity of VTC2 being the guanylyltransferase activity [PMID 17485667], whereas another study suggested phosphorylase being the major activity of VTC2 [PMID 17462988]. The guanylyltransferase activity is critical for the VTC2 cycle and the extended VTC2 cycle. Nonetheless, both activities lead to the formation of L-galactose-1-P, an intermediate in the L-galactose pathway. Arabidopsis double mutants of VTC2/VTC5 are seedling lethal, which can be rescued by supplementation with L-galactose [PMID 17877701]. It demonstrates that the L-galactose pathway is a critical source of ascorbate, at least in Arabidopsis. The extended VTC2 cycle, includes an extra yet unidentified enzyme in comparison with the VTC2 cycle. The putative GDP-D-mannose 2"-epimerase catalyzes the reversible conversion of GDP-D-glucose to GDP-D-mannose. GDP-D-glucose, that can be formed by VTC2, strongly inhibits the GDP-D-mannose 3",5"-epimerase, another enzyme in the VTC2 cycle. Thus, the conversion of the "toxic" GDP-D-glucose by the extended VTC2 cycle puts the pathway in favor over the original VTC2 cycle (reviewed in [PMID 17950389]). In addition, the extended VTC2 cycle can make direct use of D-glucose-1-P which is derived from photosynthesis. The intermediate GDP-sugars in ascorbate biosynthesis are also substrates for cell wall polysaccharides and protein glycosylation.

Steps:
1. GDP-β-L-galactose + α-D-mannose 1-phosphate => GDP-α-D-mannose + β-L-galactose 1-phosphate (EC 2.7.7.69; RXN4FS-12)
   enzyme: GDP-L-galactose/GDP-D-glucose: hexose 1-phosphate guanylyltransferase, encoded by Zm00027ab146070, Zm00027ab270280
   follows step 2
2. GDP-α-D-mannose <=> GDP-β-L-galactose (EC 5.1.3.18; RXN-1882)
   enzyme: GDP-mannose 3,5-epimerase, encoded by Zm00027ab048210, Zm00027ab169770

Genes (4): Zm00027ab146070, Zm00027ab270280, Zm00027ab048210, Zm00027ab169770
